Pathway: Vibrio cholerae infection - Legionella cherrii
KEGG pathway lcj05110
Organism: Legionella cherrii (Prokaryotes > Bacteria > other Gammaproteobacteria > Legionella)
Derived from the reference map by orthology, which does not show that the pathway is active here.
Class: Human Diseases > Infectious disease: bacterial

Genes
* hap (NCTC11976_00699): zinc metalloproteinase precursor [K08604; EC 3.4.24.25]
